Organism: Grimontia celer. Proteins placed by automatic annotation (unreviewed entries).

Sub-pathway: D-fructose 6-phosphate from N-acetylneuraminate
Step 5 of 5: glucosamine-6-phosphate deaminase (EC 3.5.99.6). Genes: nagB (GCE9029_01799, A0A128EZN7)
  alpha-D-glucosamine 6-phosphate + H2O = beta-D-fructose 6-phosphate + NH4(+) [RHEA:12172]

Pathway: N-acetylneuraminate degradation (amino-sugar metabolism) in Grimontia celer.
